Pathway: Taurine and hypotaurine metabolism - Pseudomonas serboccidentalis
KEGG pathway plis00430
Organism: Pseudomonas serboccidentalis (Prokaryotes > Bacteria > other Gammaproteobacteria > Pseudomonas)
Genes are placed on KEGG's reference pathway by orthology. The organism may not use every step.
Only part of this genome's gene assignments is listed here.
Class: Metabolism > Metabolism of other amino acids

## Reactions
* Acetyl-CoA <=> Acetyl phosphate. Acetyl-CoA + Orthophosphate <=> CoA + Acetyl phosphate (R00230, EC 2.3.1.8). Catalysed by phosphate acetyltransferase: pta (NN484_01020).
* Taurine => Aminoacetaldehyde + Sulfite. Taurine + 2-Oxoglutarate + Oxygen <=> Sulfite + Aminoacetaldehyde + Succinate + CO2 (R05320, EC 1.14.11.17). Catalysed by taurine dioxygenase: tauD (NN484_13520).

## Modules complete in this genome
* Phosphate acetyltransferase-acetate kinase pathway, acetyl-CoA => acetate (M00579)
